A KEGG organism pathway
Organism: Clostridium pasteurianum DSM 525 = ATCC 6013 (Prokaryotes > Bacteria > Clostridia > Clostridium)
Genes are placed on KEGG's reference pathway by orthology. The organism may not use every step.

[Genes]
CLPA_c06800: hypothetical protein [K01448; EC 3.5.1.28]
CLPA_c34570: N-acetylmuramoyl-L-alanine amidase [K01448; EC 3.5.1.28]
cwlD (CLPA_c36360): germination-specific N-acetylmuramoyl-L-alanine amidase [K01448; EC 3.5.1.28]
lyc4 (CLPA_c40180): autolytic lysozyme [K01448; EC 3.5.1.28]
CLPA_c12130: ErfK/YbiS/YcfS/YnhG family protein [K19236]
htrB1 (CLPA_c16270): serine protease Do-like HtrB [K04771; EC 3.4.21.107]
htrB2 (CLPA_c37480): serine protease Do-like HtrB [K04771; EC 3.4.21.107]

This pathway is Cationic antimicrobial peptide (CAMP) resistance - Clostridium pasteurianum DSM 525 = ATCC 6013.
KEGG pathway cpat01503
Class: Human Diseases > Drug resistance: antimicrobial

Cationic antimicrobial peptides (CAMPs) play an important role in host defense against microbial infection and are key components of the innate immune response. These are found among all classes of life ranging from prokaryotes to humans. In addition to the natural peptides, thousands of synthetic variants have been produced. CAMPs weaken the integrity of the bacterial inner and outer membranes and subsequently kill bacterial cells. On the other hand, bacteria have developed a number of mechanisms against CAMPs. These resistance mechanisms include decreased affinity to CAMPs by substitution of anionic cell surface constituents with cationic molecules; biosynthesis and crosslinking of cell envelope components; external trapping mechanisms that bind or neutralize the CAMPs by direct secretion of proteins, or the release of CAMPs binding molecules from the host cell surface; membrane efflux pumps; and production of peptidases.
